Cadherin signaling - Nannospalax galili (Upper Galilee mountains blind mole rat)
KEGG pathway ngi04519
Organism: Nannospalax galili (Upper Galilee mountains blind mole rat) (Eukaryotes > Animals > Mammals > Rodents)
The steps and any description are KEGG's general ones. This genome's genes are matched to them by orthology.

## Interactions and regulation (reference wiring, genes placed by orthology)
  The complex of Wasf1 + Abi2 + Brk1 + Nckap1/Nckap1l + Cyfip1/Cyfip2 activates Arpc5 group (Arpc5, Arpc5l, Arpc4, Arpc3, Arpc1a, Arpc1b, Actr3, Actr3b, Actr2, Arpc2).
  Arpc5 group activates Actg1/Actb.
  Wnt16 group (Wnt16, Wnt4, Wnt1, Wnt2b, Wnt2, Wnt3, Wnt3a, Wnt5b, Wnt5a, Wnt6, Wnt7a, Wnt7b, Wnt8a, Wnt8b, Wnt10a, Wnt10b, Wnt11, Wnt9b, Wnt9a) activates the complex of Lrp6/Lrp5 + Fzd9 group (Fzd9, Fzd10, Fzd2, Fzd5, Fzd8, Fzd3, Fzd1, Fzd7, Fzd4, Fzd6).
  The complex of Lrp6/Lrp5 + Fzd9 group activates Dvl3/Dvl1/Dvl2.
  Dvl3/Dvl1/Dvl2 inhibits the complex of Gsk3b + Axin1/Axin2 + Apc/Apc2.
  Cdh2 group (Cdh2, Cdh3, Cdh4, Cdh5, Cdh7, Cdh8, Cdh10, Cdh11, Cdh12, Cdh13, Cdh15, Cdh16, Cdh17, Cdh18, Cdh20, Cdh19, Cdh26, Cdh23, Cdh22, Cdh1, 103749866 [CDH16]) dissociates from Ctnnd1/Ctnnd2 and Ctnnb1.
  Ctnnd1/Ctnnd2 activates Vav3 group (Vav3, Vav1, Vav2, 103745151 [VAV]).
  Ctnnd1/Ctnnd2 inhibits Rhoa/103743359 [RHOA].
  Vav3 group activates Cdc42 and Rac1/Rac2.
  Rhoa/103743359 [RHOA] activates Rock1/Rock2.
  Rock1/Rock2 indirectly activates Chuk/Ikbkb/Ikbkg.
  Chuk/Ikbkb/Ikbkg phosphorylates Nfkbia.
  Nfkbia dissociates from the complex of Nfkb1 + Rela.
  Ctnnb1 indirectly activates Ctnnb1.
  Ctnnb1 dissociates from Ctnna1/Ctnna3/Ctnna2.
  Ctnnb1 activates the complex of Lef1 group (Lef1, Tcf7, Tcf7l2, Tcf7l1) + Ep300/Crebbp.
  Ctnna1/Ctnna3/Ctnna2 inhibits Chuk/Ikbkb/Ikbkg.
  Gsk3b inhibits Ctnnb1 by phosphorylation.
  The complex of Pcdha11 group (Pcdha11, Pcdha12, 103736087 [PCDHA], 103736101 [PCDHA]) + 103736059 [PCDHB] group (103736059 [PCDHB], 103736063 [PCDHB], 103736102 [PCDHB], 108490005 [PCDHB]) + Pcdhga12/103736112 [PCDHGB] inhibits Ptk2b and Ptk2.
  Ptk2b inhibits Rac1/Rac2.
  Ptk2b inhibits Gsk3b by phosphorylation.
  Rac1/Rac2 activates Wasf1.
  Pcdhga12 indirectly activates Axin1/Axin2.
  Axin1/Axin2 activates the complex of Gsk3b + Apc/Apc2 + Csnk1a1.
  Pcdhga12/103736112 [PCDHGB] inhibits Ctnnb1.
  Ppp1r1b inhibits Ppp1ca/Ppp1cb/Ppp1cc.
  Cdh2 group binds Ctnnb1, Jup and Ctnnd1/Ctnnd2.
  Cdh2 group activates Egfr/Erbb2, Fgfr1, Met, Flt4/Kdr, Igf1r and Pdgfra/Pdgfrb.
  Ctnnd1/Ctnnd2 activates Arhgap35.
  Arhgap35 inhibits Rhoa/103743359 [RHOA].
  Jup binds Ctnna1/Ctnna3/Ctnna2.
  Ctnna1/Ctnna3/Ctnna2 binds Limd1/Wtip/Ajuba, Actg1/Actb and Fmn1 group (Fmn1, Afdn, Lima1, Tjp1, Vcl, Actn1, Actn4).
  Ctnna1/Ctnna3/Ctnna2 activates the complex of Wwc1 + Nf2.
  Limd1/Wtip/Ajuba indirectly activates the complex of Tead3 group (Tead3, Tead2, Tead1, 103727593 [TEAD]) + Yap1/Wwtr1.
  Limd1/Wtip/Ajuba inhibits the complex of Lats2/Lats1 + Mob1a/Mob1b.
  The complex of Lats2/Lats1 + Mob1a/Mob1b inhibits the complex of Tead3 group + Yap1/Wwtr1 by phosphorylation.
  Fmn1 group binds Actg1/Actb.
  Ctnnb1 binds Ctnna1/Ctnna3/Ctnna2.
  Wwc1 activates the complex of Lats2/Lats1 + Mob1a/Mob1b.
  Nf2 activates the complex of Sav1 + Stk3.
  The complex of Sav1 + Stk3 activates Lats2/Lats1 by phosphorylation.
  Pcdh7 group (Pcdh7, Pcdh9, Pcdh1, Pcdh20, Pcdh11x) inhibits Ppp1ca/Ppp1cb/Ppp1cc and Ctnnb1.
  Pcdh17 group (Pcdh17, Pcdh12, Pcdh18, Pcdh10, Pcdh19, Pcdh8) indirectly activates the complex of Gsk3b + Apc/Apc2 + Csnk1a1.
  Pcdh17 group activates Taok2/Taok3/Taok1.
  Pcdh17 group binds Cdh2/Cdh11.
  Taok2/Taok3/Taok1 activates Map2k3 by phosphorylation.
  Map2k3 activates Mapk12 group (Mapk12, Mapk11, Mapk13, Mapk14) by phosphorylation.
  Mapk12 group activates the complex of Cdh2 + Pcdh17 group + Taok2/Taok3/Taok1.
  Egfr/Erbb2 indirectly activates Rras2 group (Rras2, Mras, Hras, Kras, Nras, Rras).
  Rras2 group activates Raf1.
  Raf1 activates Map2k1/Map2k2 by phosphorylation.
  Map2k1/Map2k2 activates Mapk3/Mapk1 by phosphorylation.
  Pcdh17 group binds Cdh2 and the complex of Wasf1 + Abi2 + Brk1 + Nckap1/Nckap1l + Cyfip1/Cyfip2.
  The complex of Wasf1 + Abi2 + Brk1 + Nckap1/Nckap1l + Cyfip1/Cyfip2 activates Arpc5 group.
  Actg1/Actb indirectly activates Cdh2 and Gabrr1 group (Gabrr1, Gabrr3, Gabra6, Gabra1, Gabra3, Gabra5, Gabra2, Gabra4, Gabrb2, Gabrb3, Gabrb1, Gabrd, Gabre, Gabrg2, Gabrg3, Gabrg1, Gabrp, Gabrq, 103733081 [GABRR]).
  Pcdh17 group binds Gabrr1 group.
  Dsg1 binds Erbin.
  Erbin inhibits Shoc2.
  Shoc2 activates Rras2 group.
  Dsg3 binds Pkp1.
  Pkp1 inhibits the complex of Ywhaz group (Ywhaz, Ywhaq, Ywhab, Ywhae, Ywhag, Ywhah) + Yap1/Wwtr1.
  Pkp2 indirectly activates Yap1/Wwtr1.
  Pcdh15 binds Cdh23.
  Cdh23 binds Ush1c/Ush1g.
  Ush1c/Ush1g binds Myo1c group (Myo1c, Myo1g, Myo1b, Myo1e, Myo1a, Myo1f, Myo1d, Myo1h, Myo7a).
  Cdh23 binds Pcdh15.
  Pcdh15 binds the complex of Lhfpl3 group (Lhfpl3, Lhfpl5, Lhfpl1, Lhfpl6, Lhfpl2, Lhfpl4) + Tmie + Tmc4 group (Tmc4, Tmc5, Tmc7, Tmc3, Tmc8, Tmc6, Tmc2, 103725927 [TMC]) + Cib2.
  Wnt16 group activates the complex of Lrp6/Lrp5 + Fzd9 group.
  The complex of Lrp6/Lrp5 + Fzd9 group indirectly activates Ctnnb1.
  Ctnnb1 activates the complex of Lef1 group + Ep300/Crebbp.
  The complex of Dsg4 group (Dsg4, Dsg1, Dsg2, Dsg3) + Dsc1/Dsc2/Dsc3 binds the complex of Pkp3/Pkp1/Pkp2 + Dsp + Jup.
  The complex of Dsg4 group + Dsc1/Dsc2/Dsc3 indirectly activates Gja1 and Scn3b group (Scn3b, Scn1b, Scn2b, Scn4b, Scn5a).
  The complex of Pkp3/Pkp1/Pkp2 + Dsp + Jup binds Krt24 group (Krt24, Krt25, Krt27, Krt10, Krt12, Krt20, Krt23, Krt39, Krt40, Krt34, Krt32, Krt35, Krt36, Krt13, Krt15, Krt19, Krt14, Krt16, Krt17, Krt26, Krt28, Krt9, Krt18, Krt8, Krt78, Krt79, Krt1, Krt77, Krt2, Krt73, Krt72, Krt74, Krt71, Krt5, Krt75, Krt82, Krt84, Krt86, Krt7, Krt80, Krt4, Des, Vim, 103735850 [KRT1], 103735851 [KRT1], 103735853 [KRT1], 103735864 [KRT1], 103739560 [KRT2], 103739570 [KRT2], 103739571 [KRT2], 103739576 [KRT2], 103739600 [KRT2], 103739602 [KRT2], 103739603 [KRT2], 103739605 [KRT2]).
  Jup inhibits Ctnnb1.
  Celsr3/Celsr2 binds the complex of Celsr3/Celsr2 + Vangl1/Vangl2.
  Fat3/Fat2/Fat1 binds Atn1/Rere, Abi2 group (Abi2, Nckap1, Nckap1l, Cyfip1, Cyfip2, Brk1, Wasf1) and Evl/Enah/Vasp.
  Vangl1/Vangl2 activates Prickle4 group (Prickle4, Prickle2, Prickle3, Prickle1).
  Wnt5b/Wnt5a/Wnt11 activates the complex of Celsr3/Celsr2 + Fzd9 group.
  The complex of Celsr3/Celsr2 + Fzd9 group activates the complex of Dvl3/Dvl1/Dvl2 + Ankrd6.
  The complex of Dvl3/Dvl1/Dvl2 + Ankrd6 activates Daam2/Daam1.
  The complex of Dvl3/Dvl1/Dvl2 + Ankrd6 indirectly activates Rac1/Rac2.
  Daam2/Daam1 dissociates from Rhoa/103743359 [RHOA].
  Rhoa/103743359 [RHOA] indirectly activates Mapk8/Mapk10/Mapk9.
  Rac1/Rac2 indirectly activates Mapk8/Mapk10/Mapk9.

## Genes
  Wnt2b (103734912): Wnt family member 2B [K00182]
  Wnt2 (103737375): Wnt family member 2 [K00182]
  Wnt3 (103724772): Wnt family member 3 [K00312]
  Wnt3a (103739037): Wnt family member 3A [K00312]
  Wnt4 (103746395): Wnt family member 4 [K00408]
  Wnt5b (103739374): Wnt family member 5B [K00444]
  Wnt5a (103749032): Wnt family member 5A [K00444]
  Wnt6 (103727729): Wnt family member 6 [K00445]
  Wnt7a (103730373): Wnt family member 7A [K00572]
  Wnt7b (103743417): Wnt family member 7B [K00572]
  Wnt8a (103735176): Wnt family member 8A [K00714]
  Wnt8b (103743982): Wnt family member 8B [K00714]
  Wnt9b (103724773): Wnt family member 9B [K01064]
  Wnt9a (103740409): Wnt family member 9A [K01064]
  Wnt10a (103727730): Wnt family member 10A [K01357]
  Wnt10b (103750565): Wnt family member 10B [K01357]
  Wnt11 (103743015): Wnt family member 11 [K01384]
  Wnt16 (103730604): Wnt family member 16 [K01558]
  Apc (103735168): APC, WNT signaling pathway regulator [K02085]
  Apc2 (103737324): APC2, WNT signaling pathway regulator [K02085]
  Ctnnb1 (103747127): catenin beta 1 [K02105]
  Axin1 (103748223): axin 1 [K02157]
  Fzd2 (103738297): frizzled class receptor 2 [K02235]
  Fzd3 (103729990): frizzled class receptor 3 [K02329]
  Dvl3 (103732646): dishevelled segment polarity protein 3 [K02353]
  Dvl1 (103749746): dishevelled segment polarity protein 1 [K02353]
  Dvl2 (103752158): dishevelled segment polarity protein 2 [K02353]
  Fzd4 (103742963): frizzled class receptor 4 [K02354]
  Fzd5 (103744444): frizzled class receptor 5 [K02375]
  Fzd8 (103748031): frizzled class receptor 8 [K02375]
  Fzd6 (103748769): frizzled class receptor 6 [K02376]
  Fzd1 (103725249): frizzled class receptor 1 [K02432]
  Fzd7 (103736031): frizzled class receptor 7 [K02432]
  Nfkb1 (103728077): nuclear factor kappa B subunit 1 [K02580]
  Tcf7 (103729786): transcription factor 7 (T-cell specific, HMG-box) [K02620]
  Hras (103751075): HRas proto-oncogene, GTPase [K02833]
  Fzd9 (103746251): frizzled class receptor 9 [K02842]
  Fzd10 (103750619): frizzled class receptor 10 [K02842]
  Lrp6 (103737771): LDL receptor related protein 6 [K03068]
  Lrp5 (103744519): LDL receptor related protein 5 [K03068]
  Gsk3b (103741948): glycogen synthase kinase 3 beta [K03083; EC 2.7.11.26]
  Wnt1 (103750567): Wnt family member 1 [K03209]
  Egfr (103748852): epidermal growth factor receptor [K04361; EC 2.7.10.1]
  Fgfr1 (103745770): fibroblast growth factor receptor 1 [K04362; EC 2.7.10.1]
  Pdgfra (103734393): platelet derived growth factor receptor alpha [K04363; EC 2.7.10.1]
  Raf1 (103751450): Raf-1 proto-oncogene, serine/threonine kinase [K04366; EC 2.7.11.1]
  Map2k1 (103736801): mitogen-activated protein kinase kinase 1 [K04368; EC 2.7.12.2]
  Map2k2 (103737276): mitogen-activated protein kinase kinase 2 [K04369; EC 2.7.12.2]
  Mapk3 (103726390): mitogen-activated protein kinase 3 [K04371; EC 2.7.11.24]
  Mapk1 (103741442): mitogen-activated protein kinase 1 [K04371; EC 2.7.11.24]
  Axin2 (103742203): axin 2 [K04385]
  Rac1 (103726484): ras-related C3 botulinum toxin substrate 1 (rho family, small GTP binding protein Rac1) [K04392]
  Cdc42 (103746394): cell division cycle 42 [K04393]
  Stk3 (103732823): serine/threonine kinase 3 [K04412]
  Taok2 (103726376): TAO kinase 2 [K04429; EC 2.7.11.1]
  Taok3 (103726795): TAO kinase 3 [K04429; EC 2.7.11.1]
  Taok1 (103730477): TAO kinase 1 [K04429; EC 2.7.11.1]
  Map2k3 (103724822): mitogen-activated protein kinase kinase 3 [K04432; EC 2.7.12.2]
  Mapk8 (103735023): mitogen-activated protein kinase 8 [K04440; EC 2.7.11.24]
  Mapk10 (103748972): mitogen-activated protein kinase 10 [K04440; EC 2.7.11.24]
  Mapk9 (103749366): mitogen-activated protein kinase 9 [K04440; EC 2.7.11.24]
  Mapk12 (103735473): mitogen-activated protein kinase 12 [K04441; EC 2.7.11.24]
  Mapk11 (103735474): mitogen-activated protein kinase 11 [K04441; EC 2.7.11.24]
  Mapk13 (103739659): mitogen-activated protein kinase 13 [K04441; EC 2.7.11.24]
  Mapk14 (103739660): mitogen-activated protein kinase 14 [K04441; EC 2.7.11.24]
  Chuk (103743976): conserved helix-loop-helix ubiquitous kinase [K04467; EC 2.7.11.10]
  Tcf7l1 (103739783): transcription factor 7 like 1 [K04490]
  Tcf7l2 (103731749): transcription factor 7 like 2 [K04491]
  Lef1 (103742515): lymphoid enhancer binding factor 1 [K04492]
  Ep300 (103743486): E1A binding protein p300 [K04498; EC 2.3.1.48]
  Crebbp (103744441): CREB binding protein [K04498; EC 2.3.1.48]
  Psen1 (103747390): presenilin 1 [K04505; EC 3.4.23.-]
  Vangl1 (103734946): vang-like [K04510]
  Vangl2 (103740220): vang-like [K04510]
  Prickle4 (103725838): prickle [K04511]
  Prickle2 (103729130): prickle [K04511]
  Prickle3 (103741670): prickle [K04511]
  Prickle1 (103743525): prickle [K04511]
  Daam2 (103738101): dishevelled associated activator of morphogenesis 2 [K04512]
  Daam1 (103739193): dishevelled associated activator of morphogenesis 1 [K04512]
  103743359: transforming protein RhoA-like [K04513]
  Rhoa (103750189): ras homolog family member A [K04513]
  Rock1 (103728977): Rho associated coiled-coil containing protein kinase 1 [K04514; EC 2.7.11.39]
  Psen2 (103725095): presenilin 2 [K04522; EC 3.4.23.-]
  Celsr2 (103747845): cadherin EGF LAG seven-pass G-type receptor 2 [K04601]
  Celsr3 (103750216): cadherin EGF LAG seven-pass G-type receptor 3 [K04602]
  Nfkbia (103734016): NFKB inhibitor alpha [K04734]
  Rela (103724994): RELA proto-oncogene, NF-kB subunit [K04735]
  Scn5a (103736659): sodium voltage-gated channel alpha subunit 5 [K04838]
  Scn1b (103729905): sodium voltage-gated channel beta subunit 1 [K04845]
  Scn2b (103748307): sodium voltage-gated channel beta subunit 2 [K04846]
  Scn3b (103727925): sodium voltage-gated channel beta subunit 3 [K04847]
  Scn4b (103748308): sodium voltage-gated channel beta subunit 4 [K04848]
  Erbb2 (103743825): erb-b2 receptor tyrosine kinase 2 [K05083; EC 2.7.10.1]
  Igf1r (103749467): insulin like growth factor 1 receptor [K05087; EC 2.7.10.1]
  Pdgfrb (103747076): platelet derived growth factor receptor beta [K05089; EC 2.7.10.1]
  Flt4 (103749361): fms related tyrosine kinase 4 [K05097; EC 2.7.10.1]
  Kdr (103734390): kinase insert domain receptor [K05098; EC 2.7.10.1]
  Met (103737431): MET proto-oncogene, receptor tyrosine kinase [K05099; EC 2.7.10.1]
  Ryk (103748948): receptor-like tyrosine kinase [K05128; EC 2.7.10.1]
  Gabra6 (103724561): gamma-aminobutyric acid type A receptor alpha6 subunit [K05175]
  Gabra1 (103724562): gamma-aminobutyric acid type A receptor alpha1 subunit [K05175]
  Gabra3 (103731176): gamma-aminobutyric acid type A receptor alpha3 subunit [K05175]
  Gabra5 (103734602): gamma-aminobutyric acid type A receptor alpha5 subunit [K05175]
  Gabra2 (103737865): gamma-aminobutyric acid type A receptor alpha2 subunit [K05175]
  Gabra4 (103737867): gamma-aminobutyric acid type A receptor alpha4 subunit [K05175]
  Gabrb2 (103724560): gamma-aminobutyric acid type A receptor beta2 subunit [K05181]
  Gabrb3 (103734601): gamma-aminobutyric acid type A receptor beta3 subunit [K05181]
  Gabrb1 (103737868): gamma-aminobutyric acid type A receptor beta1 subunit [K05181]
  Gabrd (103749768): gamma-aminobutyric acid type A receptor delta subunit [K05184]
  Gabre (103731174): gamma-aminobutyric acid type A receptor epsilon subunit [K05185]
  Gabrg2 (103724563): gamma-aminobutyric acid type A receptor gamma2 subunit [K05186]
  Gabrg3 (103734603): gamma-aminobutyric acid type A receptor gamma3 subunit [K05186]
  Gabrg1 (103737864): gamma-aminobutyric acid type A receptor gamma1 subunit [K05186]
  Gabrp (103748180): gamma-aminobutyric acid type A receptor pi subunit [K05189]
  Gabrr1 (103733071): gamma-aminobutyric acid type A receptor rho1 subunit [K05190]
  103733081: gamma-aminobutyric acid receptor subunit rho-2-like [K05190]
  Gabrr3 (103741045): gamma-aminobutyric acid type A receptor rho3 subunit [K05190]
  Gabrq (103731177): gamma-aminobutyric acid type A receptor theta subunit [K05192]
  Atn1 (103727494): atrophin-1 (dentatorubral-pallidoluysian atrophy protein) [K05626]
  Rere (103725147): arginine-glutamic acid dipeptide repeats [K05628]
  Cdh1 (103734864): cadherin 1 [K05689]
  Ctnnd1 (103736645): catenin (cadherin-associated protein), delta 1 [K05690]
  Ctnna1 (103735149): catenin alpha 1 [K05691]
  Ctnna3 (103735958): catenin alpha 3 [K05691]
  Ctnna2 (103749435): catenin alpha 2 [K05691]
  Actg1 (103730387): actin gamma 1 [K05692]
  Actb (103748659): actin beta [K05692]
  Actn1 (103749304): actinin alpha 1 [K05699]
  Actn4 (103750716): actinin alpha 4 [K05699]
  Vcl (103747454): vinculin [K05700]
  Tjp1 (103747201): tight junction protein 1 [K05701]
  Afdn (103729802): afadin [K05702]
  Ptk2 (103748419): protein tyrosine kinase 2 [K05725; EC 2.7.10.2]
  Vav3 (103730717): vav guanine nucleotide exchange factor 3 [K05730]
  Vav1 (103737178): vav guanine nucleotide exchange factor 1 [K05730]
  Vav2 (103742820): vav guanine nucleotide exchange factor 2 [K05730]
  103745151: guanine nucleotide exchange factor VAV [K05730]
  Arhgap35 (103724803): Rho GTPase activating protein 35 [K05732]
  Enah (103726260): enabled homolog (Drosophila) [K05746]
  Cyfip1 (103734610): cytoplasmic FMR1 interacting protein 1 [K05749]
  Cyfip2 (103745477): cytoplasmic FMR1 interacting protein 2 [K05749]
  Nckap1 (103729865): NCK associated protein 1 [K05750]
  Nckap1l (103738991): NCK associated protein 1 like [K05750]
  Abi2 (103744424): abl interactor 2 [K05751]
  Brk1 (103751432): BRICK1, SCAR/WAVE actin nucleating complex subunit [K05752]
  Wasf1 (103749551): WAS protein family member 1 [K05753]
  Arpc5 (103726672): actin related protein 2/3 complex subunit 5 [K05754]
  Arpc5l (103726954): actin related protein 2/3 complex subunit 5 like [K05754]
  Arpc4 (103751421): actin related protein 2/3 complex subunit 4 [K05755]
  Arpc3 (103739080): actin related protein 2/3 complex subunit 3 [K05756]
  Arpc1a (103726464): actin related protein 2/3 complex subunit 1A [K05757]
  Arpc1b (103726465): actin related protein 2/3 complex subunit 1B [K05757]
  Arpc2 (103727709): actin related protein 2/3 complex subunit 2 [K05758]
  Ptk2b (103730003): protein tyrosine kinase 2 beta [K05871; EC 2.7.10.2]
  Pals1 (103749284): membrane palmitoylated protein 5 [K06091]
  Mpdz (103746570): multiple PDZ domain protein [K06095]
  Amotl1 (103725804): angiomotin like [K06104]
  Amotl2 (103748947): angiomotin like [K06104]
  Psenen (103729935): presenilin enhancer gamma-secretase subunit [K06170]
  Ncstn (103740224): nicastrin [K06171]
  Aph1a (103742667): aph-1 homolog A, gamma-secretase subunit [K06172]
  Aph1b (103750079): aph-1 homolog B, gamma-secretase subunit [K06172]
  Ppp1ca (103725581): protein phosphatase 1 catalytic subunit alpha [K06269; EC 3.1.3.16]
  Ppp1cb (103730228): protein phosphatase 1 catalytic subunit beta [K06269; EC 3.1.3.16]
  Ppp1cc (103739088): protein phosphatase 1 catalytic subunit gamma [K06269; EC 3.1.3.16]
  Vasp (103749195): vasodilator-stimulated phosphoprotein [K06274]
  Cdh5 (103737894): cadherin 5, type 2, VE-cadherin [K06533]
  Ywhae (103730504): tyrosine 3-monooxygenase/tryptophan 5-monooxygenase activation protein epsilon [K06630]
  Mob1a (103727003): MOB kinase activator 1 [K06685]
  Mob1b (103730994): MOB kinase activator 1 [K06685]
  Adam10 (103737147): ADAM metallopeptidase domain 10 [K06704; EC 3.4.24.81]
  Cdh2 (103730560): cadherin 2 [K06736]
  Cdh3 (103734871): cadherin 3, type 1, P-cadherin [K06796]
  Cdh4 (103742291): cadherin 4, type 1, R-cadherin [K06797]
  Cdh7 (103740111): cadherin 7, type 2 [K06799]
  Cdh8 (103735121): cadherin 8, type 2 [K06800]
  Cdh10 (103744282): cadherin 10, type 2, T2-cadherin [K06802]
  Cdh11 (103737893): cadherin 11, type 2, OB-cadherin [K06803]
  Cdh12 (103744279): cadherin 12, type 2, N-cadherin 2 [K06804]
  Cdh18 (103724629): cadherin 18, type 2 [K06805]
  Cdh19 (103740113): cadherin 19, type 2 [K06806]
  Cdh20 (103740092): cadherin 20, type 2 [K06807]
  Cdh13 (103729845): cadherin 13 [K06808]
  Cdh15 (103739997): cadherin 15, M-cadherin [K06809]
  Cdh16 (103744506): cadherin 16, KSP-cadherin [K06810]
  103749866: cadherin 16, KSP-cadherin [K06810]
  Cdh17 (103745822): cadherin 17, LI cadherin [K06811]
  Cdh22 (103751236): cadherin 22 [K06812]
  Cdh23 (103736970): cadherin 23 [K06813]
  Ikbkb (103726621): inhibitor of nuclear factor kappa B kinase subunit beta [K07209; EC 2.7.11.10]
  Ikbkg (103731232): inhibitor of nuclear factor kappa B kinase subunit gamma [K07210]
  Gja1 (103747412): gap junction protein alpha 1 [K07372]
  Dsg1 (103730562): desmoglein 1 [K07596]
  Dsg2 (103730579): desmoglein 2 [K07597]
  Dsg3 (103730578): desmoglein 3 [K07598]
  Dsg4 (103730577): desmoglein 4 [K07599]
  Dsc1 (103730561): desmocollin 1 [K07600]
  Dsc2 (103730576): desmocollin-2 [K07601]
  Dsc3 (103730574): desmocollin 3 [K07602]
  Krt24 (103735816): keratin 24 [K07604]
  Krt25 (103735818): keratin 25 [K07604]
  Krt27 (103735819): keratin 27 [K07604]
  Krt10 (103735820): keratin 10 [K07604]
  Krt12 (103735821): keratin 12 [K07604]
  Krt20 (103735822): keratin 20 [K07604]
  Krt23 (103735823): keratin 23 [K07604]
  Krt39 (103735824): keratin 39 [K07604]
  Krt40 (103735825): keratin 40 [K07604]
  103735850: keratin, type I cuticular Ha3-I [K07604]
  103735851: keratin, type I cuticular Ha3-I-like [K07604]
  Krt34 (103735852): keratin 34 [K07604]
  103735853: keratin, type I cuticular Ha1 [K07604]
  Krt32 (103735854): keratin 32 [K07604]
  Krt35 (103735855): keratin 35 [K07604]
  Krt36 (103735857): keratin 36 [K07604]
  Krt13 (103735858): keratin 13 [K07604]
  Krt15 (103735859): keratin 15 [K07604]
  Krt19 (103735860): keratin 19 [K07604]
  Krt14 (103735861): keratin, type I cytoskeletal 14 [K07604]
  Krt16 (103735862): keratin, type I cytoskeletal 16 [K07604]
  Krt17 (103735863): keratin, type I cytoskeletal 17 [K07604]
  103735864: keratin, type I cytoskeletal 42 [K07604]
  Krt26 (103735932): keratin 26 [K07604]
  Krt28 (103735933): keratin 28 [K07604]
  Krt9 (103735948): keratin 9 [K07604]
  Krt18 (103738366): keratin 18 [K07604]
  Krt8 (103738373): keratin 8 [K07605]
  Krt78 (103739558): keratin 78 [K07605]
  Krt79 (103739559): keratin 79 [K07605]
  103739560: keratin, type II cytoskeletal 2 oral-like [K07605]
  Krt1 (103739561): keratin, type II cytoskeletal 1 [K07605]
  Krt77 (103739562): keratin 77 [K07605]
  Krt2 (103739563): keratin 2 [K07605]
  Krt73 (103739565): keratin, type II cytoskeletal 73 [K07605]
  Krt72 (103739566): keratin 72 [K07605]
  Krt74 (103739567): keratin 74 [K07605]
  Krt71 (103739568): keratin 71 [K07605]
  Krt5 (103739569): keratin 5 [K07605]
  103739570: keratin, type II cytoskeletal 6A-like [K07605]
  103739571: keratin, type II cytoskeletal 6A [K07605]
  Krt75 (103739572): keratin 75 [K07605]
  Krt82 (103739574): keratin 82 [K07605]
  Krt84 (103739575): keratin 84 [K07605]
  103739576: keratin, type II cuticular Hb5 [K07605]
  Krt86 (103739577): keratin, type II cuticular Hb6 [K07605]
  Krt7 (103739579): keratin, type II cytoskeletal 7 [K07605]
  Krt80 (103739580): keratin 80 [K07605]
  Krt4 (103739598): keratin 4 [K07605]
  103739600: keratin, type II cytoskeletal 5-like [K07605]
  103739602: keratin, type II cuticular Hb5-like [K07605]
  103739603: keratin, type II cuticular Hb1-like [K07605]
  103739605: keratin, type II cuticular Hb6-like [K07605]
  Vim (103734825): vimentin [K07606]
  Des (103727757): desmin [K07610]
  Kras (103736717): KRAS proto-oncogene, GTPase [K07827]
  Nras (103734938): neuroblastoma RAS viral oncogene homolog [K07828]
  Rras (103743672): related RAS viral (r-ras) oncogene homolog [K07829]
  Rras2 (103750424): related RAS viral (r-ras) oncogene homolog 2 [K07830]
  Mras (103737601): muscle RAS oncogene homolog [K07831]
  Rac2 (103748617): ras-related C3 botulinum toxin substrate 2 (rho family, small GTP binding protein Rac2) [K07860]
  Lats2 (103726714): large tumor suppressor kinase 2 [K08791; EC 2.7.11.1]
  Lats1 (103731913): large tumor suppressor kinase 1 [K08791; EC 2.7.11.1]
  Csnk1a1 (103738092): casein kinase 1 alpha 1 [K08957; EC 2.7.11.1]
  103727593: transcriptional enhancer factor TEF-3 [K09448]
  Tead3 (103739729): TEA domain transcription factor 3 [K09448]
  Tead2 (103743654): TEA domain transcription factor 2 [K09448]
  Tead1 (103750415): TEA domain transcription factor 1 [K09448]
  Jup (103735869): junction plakoglobin [K10056]
  Myo1c (103730506): myosin IC [K10356]
  Myo1g (103734997): myosin IG [K10356]
  Myo1b (103736154): myosin IB [K10356]
  Myo1e (103737155): myosin IE [K10356]
  Myo1a (103742931): myosin IA [K10356]
  Myo1f (103743324): myosin IF [K10356]
  Myo1d (103746103): myosin ID [K10356]
  Myo1h (103746723): myosin IH [K10356]
  Myo7a (103743006): myosin VIIA [K10359]
  Fmn1 (103740510): formin 1 [K10367]
  Dsp (103732907): desmoplakin [K10381]
  Pkp1 (103731817): plakophilin 1 [K10387]
  Pkp2 (103731289): plakophilin 2 [K12642]
  Erbin (103738707): erbb2-interacting protein [K12796]
  Ppp1r1b (103743819): protein phosphatase 1 regulatory inhibitor subunit 1B [K15494]
  Ywhaz (103732836): tyrosine 3-monooxygenase/tryptophan 5-monooxygenase activation protein zeta [K16197]
  Ywhaq (103747625): tyrosine 3-monooxygenase/tryptophan 5-monooxygenase activation protein theta [K16197]
  Ywhab (103748391): tyrosine 3-monooxygenase/tryptophan 5-monooxygenase activation protein beta [K16197]
  Ywhag (103733474): tyrosine 3-monooxygenase/tryptophan 5-monooxygenase activation protein gamma [K16198]
  Ywhah (103740417): tyrosine 3-monooxygenase/tryptophan 5-monooxygenase activation protein eta [K16198]
  103736087: protocadherin alpha-10-like [K16493]
  Pcdha11 (103736089): protocadherin alpha-11 [K16493]
  Pcdha12 (103736090): protocadherin alpha-12 [K16493]
  103736101: protocadherin alpha-C2 [K16493]
  103736059: protocadherin beta-5-like [K16494]
  103736063: protocadherin beta-14-like [K16494]
  103736102: protocadherin beta-2-like [K16494]
  108490005: protocadherin beta-16-like [K16494]
  103736112: protocadherin gamma subfamily B [K16496]
  Pcdhga12 (103736114): protocadherin gamma subfamily C [K16497]
  Pcdh7 (103729560): protocadherin 7 [K16498]
  Pcdh9 (103733794): protocadherin 9 [K16498]
  Pcdh1 (103736077): protocadherin 1 [K16498]
  Pcdh20 (103745380): protocadherin 20 [K16498]
  Pcdh11x (103749600): protocadherin 11 X-linked [K16498]
  Pcdh17 (103725613): protocadherin 12/17/18, delta 2 [K16499]
  Pcdh12 (103736115): protocadherin 12/17/18, delta 2 [K16499]
  Pcdh18 (103738003): protocadherin 12/17/18, delta 2 [K16499]
  Pcdh10 (103738010): protocadherin 12/17/18, delta 2 [K16499]
  Pcdh19 (103746215): protocadherin 12/17/18, delta 2 [K16499, K28837]
  Pcdh8 (103751306): protocadherin 12/17/18, delta 2 [K16499]
  Pcdh15 (103729463): protocadherin-15 [K16500]
  Fat3 (103737917): FAT atypical cadherin 3 [K16506]
  Fat2 (103749073): FAT atypical cadherin 2 [K16506]
  Fat1 (103750496): FAT atypical cadherin 1 [K16506]
  Dchs1 (103737569): protocadherin-16/23 [K16507]
  Dchs2 (103751031): protocadherin-16/23 [K16507]
  Limd1 (103733159): LIM domains containing 1 [K16682]
  Wtip (103739139): Wilms tumor 1 interacting protein [K16682]
  Ajuba (103739474): ajuba LIM protein [K16682]
  Nf2 (103740462): neurofibromin 2 [K16684]
  Wwc1 (103731735): protein KIBRA [K16685]
  Sav1 (103731507): scaffold protein salvador [K16686]
  Yap1 (103746488): transcriptional coactivator YAP1 [K16687]
  Wwtr1 (103745982): WW domain-containing transcription regulator protein 1 [K16820]
  Actr2 (103749563): ARP2 actin related protein 2 homolog [K17260]
  Rock2 (103747607): Rho associated coiled-coil containing protein kinase 2 [K17388; EC 2.7.11.39]
  Actr3 (103735321): ARP3 actin related protein 3 homolog [K18584]
  Actr3b (103745329): ARP3 actin related protein 3 homolog B [K18584]
  Shoc2 (103744111): leucine-rich repeat protein SHOC2 [K19613]
  Ankrd6 (103751154): ankyrin repeat domain 6 [K21435]
  Ush1c (103734451): harmonin [K21877]
  Ush1g (103732753): Usher syndrome type-1G protein [K21878]
  103725927: transmembrane channel-like protein [K21988]
  Tmc4 (103729705): transmembrane channel-like protein [K21988]
  Tmc5 (103742778): transmembrane channel-like protein [K21988]
  Tmc7 (103742779): transmembrane channel-like protein [K21988]
  Tmc3 (103743219): transmembrane channel-like protein [K21988]
  Tmc8 (103746019): transmembrane channel-like protein [K21988]
  Tmc6 (103746020): transmembrane channel-like protein [K21988]
  Tmc2 (103751148): transmembrane channel-like protein [K21988]
  Cdh26 (103741753): cadherin 26 [K22658]
  Lima1 (103746546): LIM domain and actin binding 1 [K23026]
  Evl (103727651): Ena/VASP-like protein [K23487]
  Ctnnd2 (103737808): catenin delta-2 [K23491]
  Cib2 (103726020): calcium and integrin binding family member 2 [K23837]
  Lhfpl3 (103732195): LHFPL tetraspan subfamily member protein [K23893]
  Lhfpl5 (103739663): LHFPL tetraspan subfamily member protein [K23893]
  Lhfpl1 (103740884): LHFPL tetraspan subfamily member protein [K23893]
  Lhfpl6 (103747057): LHFPL tetraspan subfamily member protein [K23893]
  Lhfpl2 (103750290): LHFPL tetraspan subfamily member protein [K23893]
  Lhfpl4 (103751413): LHFPL tetraspan subfamily member protein [K23893]
  Tmie (103732009): transmembrane inner ear expressed protein [K23907]
  Pkp3 (103751071): plakophilin 3 [K28841]
